LPS lipid A biosynthesis in Pleomorphomonas diazotrophica

Class: Bacterial outer membrane biogenesis. Proteins placed by automatic annotation (unreviewed entries).

Member: glucosamine-1-phosphate N-acetyltransferase (EC 2.3.1.157); UDP-N-acetylglucosamine diphosphorylase (EC 2.7.7.23). Genes: glmU (CXZ10_20970, A0A1I4WP06)
  alpha-D-glucosamine 1-phosphate + acetyl-CoA = N-acetyl-alpha-D-glucosamine 1-phosphate + CoA + H(+) [RHEA:13725]
  N-acetyl-alpha-D-glucosamine 1-phosphate + UTP + H(+) = UDP-N-acetyl-alpha-D-glucosamine + diphosphate [RHEA:13509]
Member: UDP-3-O-(3-hydroxymyristoyl)glucosamine N-acyltransferase (EC 2.3.1.191). Genes: lpxD (CXZ10_18030, A0A1I4TS01)
  a UDP-3-O-[(3R)-3-hydroxyacyl]-alpha-D-glucosamine + a (3R)-hydroxyacyl-[ACP] = a UDP-2-N,3-O-bis[(3R)-3-hydroxyacyl]-alpha-D-glucosamine + holo-[ACP] + H(+) [RHEA:53836]
